pyruvate fermentation to isobutanol (engineered) in Paragemmobacter aquarius
Subsystem of Gemmobacter-aquarius (paromita98/RECONSTRUCTION-OF-GENOME-SCALE-METABOLIC-MODEL), a genome-scale metabolic model of Paragemmobacter aquarius. It holds 36 reactions and 8 genes.

1. Ethanol:NAD+ oxidoreductase (rxn00543_c0), EC 1.1.1.1
   NAD + Ethanol <-> H+ + NADH + Acetaldehyde  (cytosol)

2. Glycerol:NAD+ oxidoreductase (rxn00763_c0), EC 1.1.1.21, 1.1.1.139
   NAD + Glycerol <-> H+ + NADH + D-Glyceraldehyde  (cytosol)
   Genes: NZ_CP028918_1_2975306_2974503

3. Retinol:NAD+ oxidoreductase (rxn01530_c0), EC 1.1.1.105
   NAD + Retinol <-> H+ + NADH + Retinal  (cytosol)
   Genes: NZ_CP028918_1_379807_379010

4. Propane-1,3-diol:NAD+ 1-oxidoreductase (rxn01710_c0), EC 1.1.1.1
   H+ + NADH + Propanal <-> NAD + Optal  (cytosol)

5. Phenylethylalcohol:NAD+ oxidoreductase (rxn01902_c0), EC 1.1.1.1
   NAD + 2-phenylethanol <-> H+ + NADH + alpha-Tolualdehyde  (cytosol)

6. 4-Hydroxyphenylethanol:NAD+ oxidoreductase (rxn02996_c0), EC 1.1.1.1
   NAD + Tyrosol <-> H+ + NADH + 4-Hydroxyphenylacetaldehyde  (cytosol)

7. rxn03282 (rxn03282_c0), EC 1.1.1.1
   NAD + 5beta-Cholestane-3alpha,7alpha,26-triol <-> H+ + NADH + 3alpha,7alpha-Dihydroxy-5beta-cholestan-26-al  (cytosol)

8. 3,4-Dihydroxyphenylethyleneglycol:NAD+ oxidoreductase (rxn03333_c0), EC 1.1.1.1
   NAD + 3,4-Dihydroxyphenylethyleneglycol <-> H+ + NADH + 3,4-Dihydroxymandelaldehyde  (cytosol)

9. 3-Methylbutanol:NAD(P) oxidoreductase (rxn03955_c0), EC 1.1.1.1
   NAD + Isoamyl alcohol <-> H+ + NADH + 3-Methylbutanal  (cytosol)

10. 1-hydroxymethylnaphthalene:NAD+ oxidoreductase (rxn04726_c0), EC 1.1.1.1
   NAD + 1-Naphthalenemethanol <-> H+ + NADH + 1-Naphthaldehyde  (cytosol)

11. (2-naphthyl)methanol:NAD+ oxidoreductase (rxn04736_c0), EC 1.1.1.1
   NAD + (2-Naphthyl)methanol <-> H+ + NADH + 2-Naphthaldehyde  (cytosol)

12. Trichloroethanol:NAD+ oxidoreductase (rxn04908_c0), EC 1.1.1.1
   H+ + NADH + Chloral hydrate -> H2O + NAD + Trichloroethanol  (cytosol)

13. alcophosphamide:NAD+ oxidoreductase (rxn11809_c0), EC 1.1.1.1
   H+ + NADH + Aldophosphamide <-> NAD + Alcophosphamide  (cytosol)

14. 2-phenyl-1,3-propanediol monocarbamate:NAD+ oxidoreductase (rxn11834_c0), EC 1.1.1.1
   NAD + 2-Phenyl-1,3-propanediol monocarbamate <-> H+ + NADH + 3-Carbamoyl-2-phenylpropionaldehyde  (cytosol)

15. 4-hydroxy-5-phenyltetrahydro-1,3-oxazin-2-one:NAD+ oxidoreductase (rxn11838_c0), EC 1.1.1.1
   NAD + 4-Hydroxy-5-phenyltetrahydro-1,3-oxazin-2-one <-> H+ + NADH + 5-Phenyl-1,3-oxazinane-2,4-dione  (cytosol)

16. trans-3-Chloro-2-propene-1-ol:NAD+ oxidoreductase (rxn14054_c0), EC 1.1.1.1
   NAD + trans-3-Chloro-2-propene-1-ol <-> H+ + NADH + 3-Chloroallyl aldehyde  (cytosol)

17. cis-3-Chloro-2-propene-1-ol:NAD+ oxidoreductase (rxn14089_c0), EC 1.1.1.1
   NAD + cis-3-Chloro-2-propene-1-ol <-> H+ + NADH + cis-3-Chloroallyl aldehyde  (cytosol)

18. (R)-2,3-Dihydroxy-3-methylbutanoate:NADP+ oxidoreductase (isomerizing) (rxn15466_c0), EC 1.1.1.86, 1.1.1.89
   NADP + (2R)-2,3-dihydroxy-3-methylbutanoate <-> H+ + NADPH + (2S)-2-hydroxy-2-methyl-3-oxobutanoate  (cytosol)
   Genes: NZ_CP028918_1_2355410_2356429

19. (S)-2-Acetolactate pyruvate-lyase (carboxylating) (rxn15491_c0), EC 2.2.1.6, 4.1.3.18
   TPP + (2S)-2-hydroxy-2-methyl-3-oxobutanoate <-> Pyruvate + 2-Hydroxyethyl-ThPP  (cytosol)
   Genes: NZ_CP028918_1_1939877_1941601

20. pyruvate:pyruvate acetaldehydetransferase (decarboxylating) (rxn00003_c0), EC 2.2.1.6, 4.1.3.18
   H+ + 2 Pyruvate -> CO2 + ALCTT  (cytosol)
   Genes: NZ_CP028918_1_1939877_1941601

21. 2-Acetolactate pyruvate-lyase (carboxylating) (rxn02185_c0), EC 2.2.1.6, 4.1.3.18
   ALCTT + TPP <-> Pyruvate + 2-Hydroxyethyl-ThPP  (cytosol)
   Genes: NZ_CP028918_1_1939877_1941601

22. pyruvate:thiamin diphosphate acetaldehydetransferase (decarboxylating) (rxn00011_c0), EC 2.2.1.6, 4.1.3.18
   H+ + Pyruvate + TPP -> CO2 + 2-Hydroxyethyl-ThPP  (cytosol)
   Genes: NZ_CP028918_1_1939877_1941601

23. (S)-2-Aceto-2-hydroxybutanoate pyruvate-lyase (carboxylating) (rxn03194_c0), EC 2.2.1.6, 4.1.3.18
   2-Hydroxyethyl-ThPP + 2-Oxobutyrate <-> TPP + 2-Aceto-2-hydroxybutanoate  (cytosol)
   Genes: NZ_CP028918_1_1939877_1941601

24. (S)-2-Aceto-2-hydroxybutanoate:NADP+ oxidoreductase (isomerizing) (rxn03436_c0), EC 1.1.1.86, 1.1.1.89
   2-Aceto-2-hydroxybutanoate <-> (R)-3-Hydroxy-3-methyl-2-oxopentanoate  (cytosol)
   Genes: NZ_CP028918_1_2355410_2356429

25. (R)-2,3-Dihydroxy-3-methylpentanoate:NADP+ oxidoreductase (isomerizing) (rxn03435_c0), EC 1.1.1.86, 1.1.1.89
   NADP + 2,3-Dihydroxy-3-methylvalerate <-> H+ + NADPH + (R)-3-Hydroxy-3-methyl-2-oxopentanoate  (cytosol)
   Genes: NZ_CP028918_1_2355410_2356429

26. ketol-acid reductoisomerase (2-Acetolactate) (rxn08764_c0), EC 1.1.1.86, 1.1.1.89
   H+ + NADPH + 2-Aceto-2-hydroxybutanoate <-> NADP + 2,3-Dihydroxy-3-methylvalerate  (cytosol)
   Genes: NZ_CP028918_1_2355410_2356429

27. (R)-2,3-Dihydroxy-3-methylpentanoate hydro-lyase (rxn03437_c0), EC 4.2.1.9
   2,3-Dihydroxy-3-methylvalerate -> H2O + 3MOP  (cytosol)
   Genes: NZ_CP028918_1_1086073_1087899 or NZ_CP028918_1_1930496_1932289 or NZ_CP028918_1_2882467_2884197 or NZ_CP028918_1_565396_563747

28. (3S)-3-Methyl-2-oxopentanoate carboxy-lyase (rxn02748_c0), EC 4.1.1.72
   H+ + 3MOP -> CO2 + 2-Methylbutanal  (cytosol)

29. dihydroxy-acid dehydratase (2,3-dihydroxy-3-methylpentanoate) (rxn09889_c0), EC 4.2.1.9
   2,3-Dihydroxy-3-methylvalerate -> H2O + (R)-2-Oxo-3-methylpentanoate  (cytosol)
   Genes: NZ_CP028918_1_1086073_1087899 or NZ_CP028918_1_1930496_1932289 or NZ_CP028918_1_2882467_2884197 or NZ_CP028918_1_565396_563747

30. pyruvate:2-oxobutanoate acetaldehydetransferase (decarboxylating) (rxn08043_c0), EC 2.2.1.6, 4.1.3.18
   H+ + Pyruvate + 2-Oxobutyrate -> CO2 + 2-Aceto-2-hydroxybutanoate  (cytosol)
   Genes: NZ_CP028918_1_1939877_1941601

31. pyruvate:pyruvate acetaldehydetransferase (decarboxylating) (rxn15021_c0), EC 2.2.1.6, 4.1.3.18
   H+ + 2 Pyruvate -> CO2 + (2S)-2-hydroxy-2-methyl-3-oxobutanoate  (cytosol)
   Genes: NZ_CP028918_1_1939877_1941601

32. (S)-2-Acetolactate methylmutase (rxn15511_c0), EC 1.1.1.86, 1.1.1.89
   (2S)-2-hydroxy-2-methyl-3-oxobutanoate <-> 2-Oxo-3-hydroxyisovalerate  (cytosol)
   Genes: NZ_CP028918_1_2355410_2356429

33. (R)-2,3-Dihydroxy-3-methylbutanoate:NADP+ oxidoreductase (isomerizing) (rxn03068_c0), EC 1.1.1.86, 1.1.1.89
   NADP + 2,3-Dihydroxy-isovalerate <-> H+ + NADPH + 2-Oxo-3-hydroxyisovalerate  (cytosol)
   Genes: NZ_CP028918_1_2355410_2356429

34. 2,3-Dihydroxy-3-methylbutanoate:NADP+ oxidoreductase (isomerizing) (rxn02186_c0), EC 1.1.1.86, 1.1.1.89
   H+ + ALCTT + NADPH -> NADP + 2,3-Dihydroxy-isovalerate  (cytosol)
   Genes: NZ_CP028918_1_2355410_2356429

35. 2,3-Dihydroxy-3-methylbutanoate hydro-lyase (rxn00898_c0), EC 4.2.1.9
   2,3-Dihydroxy-isovalerate -> H2O + 3-Methyl-2-oxobutanoate  (cytosol)
   Genes: NZ_CP028918_1_1086073_1087899 or NZ_CP028918_1_1930496_1932289 or NZ_CP028918_1_2882467_2884197 or NZ_CP028918_1_565396_563747

36. (R)-2,3-Dihydroxy-3-methylbutanoate hydro-lyase (rxn15467_c0), EC 4.2.1.9
   (2R)-2,3-dihydroxy-3-methylbutanoate -> H2O + 3-Methyl-2-oxobutanoate  (cytosol)
   Genes: NZ_CP028918_1_1086073_1087899 or NZ_CP028918_1_1930496_1932289 or NZ_CP028918_1_2882467_2884197 or NZ_CP028918_1_565396_563747

Genes: NZ_CP028918_1_1939877_1941601, NZ_CP028918_1_2975306_2974503, NZ_CP028918_1_1086073_1087899, NZ_CP028918_1_1930496_1932289, NZ_CP028918_1_2882467_2884197, NZ_CP028918_1_565396_563747, NZ_CP028918_1_379807_379010, NZ_CP028918_1_2355410_2356429